FAD biosynthesis in Pedobacter ginsenosidimutans

Class: Cofactor biosynthesis. Proteins placed by automatic annotation (unreviewed entries).

Sub-pathway: FAD from FMN
Step 1 of 1: FAD synthase (EC 2.7.7.2); riboflavin kinase (EC 2.7.1.26). Genes: ASU31_09190 (A0A0T5VR58)
  FMN + ATP + H(+) = FAD + diphosphate [RHEA:17237]
  riboflavin + ATP = FMN + ADP + H(+) [RHEA:14357]
